Organism: Tripterygium wilfordii
Source: MapMan bin assignment (PLAZA 5.0)

Translocator (3):
TWI31G0035, TWI38G2149, TWI63G1835

MapMan bin: Carbohydrate metabolism > sucrose metabolism > triose-phosphate translocation
Identifier: 3.1.1
Parent bin: Carbohydrate metabolism > sucrose metabolism
Child terms with annotated genes: Carbohydrate metabolism > sucrose metabolism > triose-phosphate translocation > triose phosphate:phosphate translocator (3)
